Carbohydrate-active enzymes of one genome, by CAZy family (locus or protein name [GenBank protein]).
Glycoside Hydrolases (GH) in 20 proteins; GlycosylTransferases (GT) in 21 proteins; Carbohydrate Esterases (CE) in 3 proteins; Carbohydrate-Binding Modules (CBM) in 5 proteins

GH3 (1): EGY13_17920 [AYX98118.1]
GH23 (7): EGY13_06845 [AYX96091.1]; EGY13_00055 [AYX94863.1]; EGY13_05930 [AYX95920.1]; EGY13_03865 [AYX95550.1]; EGY13_19410 [AYX98388.1]; EGY13_00410 [AYX94928.1]; EGY13_05910 [AYX95917.1]
GH23+CBM50+CBM50+CBM50+CBM50+CBM50+CBM50+CBM50+CBM50 (1): EGY13_15200 [AYX97638.1]
GH24 (3): EGY13_06935 [AYX96109.1]; EGY13_05315 [AYX95811.1]; EGY13_07450 [AYX96209.1]
GH25 (1): EGY13_19365 [AYX98379.1]
GH103 (2): EGY13_08240 (MltB) [AYX96358.1]; EGY13_01445 [AYX98402.1]
GH108 (2): EGY13_08040 [AYX96321.1]; EGY13_14425 [AYX97498.1]
GHnc (2): EGY13_06380 (MltG) [AYX96004.1]; EGY13_08235 [AYX96357.1]
GT2 (6): EGY13_08685 [AYX96439.1]; EGY13_06590 [AYX96041.1]; EGY13_09025 (PgaC) [AYX96504.1]; EGY13_15810 (PgaC) [AYX97743.1]; EGY13_06090 [AYX95949.1]; EGY13_04260 [AYX95618.1]
GT4 (5): EGY13_04265 [AYX95619.1]; EGY13_18230 [AYX98175.1]; EGY13_17910 [AYX98116.1]; EGY13_01150 [AYX98398.1]; EGY13_01160 [AYX95065.1]
GT19 (1): EGY13_11800 [AYX97017.1]
GT20 (1): EGY13_16510 (fragment) [AYX98537.1]
GT25 (1): EGY13_04275 [AYX95621.1]
GT28 (1): EGY13_02290 (MurG) [AYX95265.1]
GT30 (1): EGY13_02415 [AYX95290.1]
GT51 (3): EGY13_08415 (MrcB) [AYX96391.1]; EGY13_02995 [AYX98414.1]; EGY13_15555 (MtgA) [AYX97698.1]
GT119 (2): EGY13_08245 (RodA) [AYX96359.1]; EGY13_19140 (FtsW) [AYX98337.1]
CE4 (1): EGY13_02220 (PuuE) [AYX95251.1]
CE4+GH153 (1): EGY13_15815 (PgaB) [AYX97744.1]
CE11 (1): EGY13_02320 [AYX95271.1]
CBM50 (4): EGY13_16425 (LysM) [AYX97852.1]; EGY13_07185 [AYX96159.1]; EGY13_00490 [AYX94948.1]; EGY13_02150 [AYX95238.1]

This is Acinetobacter sp. FDAARGOS_493.